# RNA processing > RNA surveillance > mRNA deadenylation-dependent decay > XRN4-exoribonuclease cofactor (LARP1)

Organism: Calamus simplicifolius
Source: MapMan bin assignment (PLAZA 5.0)

Genes assigned to this bin (2):
- CALSI_Maker00022184
- CALSI_Maker00035821

Identifier: 16.4.2.4
Parent bin: RNA processing > RNA surveillance > mRNA deadenylation-dependent decay
